Vesicle trafficking > retrograde trafficking > Coat protein I (COPI) coatomer machinery > coat protein recruiting > ARF-GTPase activation
Solanum lycopersicum, MapMan bin assignment (MapMan store resource 539)

Identifier: 22.2.1.2.3
Parent bin: Vesicle trafficking > retrograde trafficking > Coat protein I (COPI) coatomer machinery > coat protein recruiting
Child terms with annotated genes: Vesicle trafficking > retrograde trafficking > Coat protein I (COPI) coatomer machinery > coat protein recruiting > ARF-GTPase activation > class I ARF-GAP protein (4); Vesicle trafficking > retrograde trafficking > Coat protein I (COPI) coatomer machinery > coat protein recruiting > ARF-GTPase activation > class II ARF-GAP protein (8); Vesicle trafficking > retrograde trafficking > Coat protein I (COPI) coatomer machinery > coat protein recruiting > ARF-GTPase activation > class III ARF-GAP protein (1); Vesicle trafficking > retrograde trafficking > Coat protein I (COPI) coatomer machinery > coat protein recruiting > ARF-GTPase activation > class IV ARF-GAP protein (1)

Vesicle trafficking > retrograde trafficking > Coat protein I (COPI) coatomer machinery > coat protein recruiting > ARF-GTPase activation > class I ARF-GAP protein (4):
- LOC101251466 (ADP-ribosylation factor GTPase-activating protein AGD2-like)
- LOC104647411 (ADP-ribosylation factor GTPase-activating protein AGD3)
- Solyc03g118260
- Solyc12g042180

Vesicle trafficking > retrograde trafficking > Coat protein I (COPI) coatomer machinery > coat protein recruiting > ARF-GTPase activation > class II ARF-GAP protein (8):
- LOC101244017 (probable ADP-ribosylation factor GTPase-activating protein AGD5)
- LOC101244022 (probable ADP-ribosylation factor GTPase-activating protein AGD9)
- LOC101251611 (probable ADP-ribosylation factor GTPase-activating protein AGD6)
- LOC101260680 (probable ADP-ribosylation factor GTPase-activating protein AGD6)
- LOC101263379 (ADP-ribosylation factor GTPase-activating protein AGD5)
- Solyc03g098500
- Solyc08g005070
- Solyc10g006850

Vesicle trafficking > retrograde trafficking > Coat protein I (COPI) coatomer machinery > coat protein recruiting > ARF-GTPase activation > class III ARF-GAP protein (1):
LOC101267752

Vesicle trafficking > retrograde trafficking > Coat protein I (COPI) coatomer machinery > coat protein recruiting > ARF-GTPase activation > class IV ARF-GAP protein (1):
- LOC101255345 (probable ADP-ribosylation factor GTPase-activating protein AGD14)
